Organism: Pleomassaria siparia CBS 279.74. Proteins placed by automatic annotation (unreviewed entries).

Sub-pathway: L-serine from 3-phospho-D-glycerate
Step 1 of 3: phosphoglycerate dehydrogenase (EC 1.1.1.95). Genes: K504DRAFT_369481 (A0A6G1KLX5)
  (2R)-3-phosphoglycerate + NAD(+) = 3-phosphooxypyruvate + NADH + H(+) [RHEA:12641]
Step 1 of 3: phosphoglycerate dehydrogenase (EC 1.1.1.95); 2-oxoglutarate reductase (EC 1.1.1.399). Genes: K504DRAFT_469564 (A0A6G1KSL7)
  (2R)-3-phosphoglycerate + NAD(+) = 3-phosphooxypyruvate + NADH + H(+) [RHEA:12641]
  (R)-2-hydroxyglutarate + NAD(+) = 2-oxoglutarate + NADH + H(+) [RHEA:49612]
Step 2 of 3: phosphoserine transaminase (EC 2.6.1.52). Genes: K504DRAFT_375991 (A0A6G1KD33)
  O-phospho-L-serine + 2-oxoglutarate = 3-phosphooxypyruvate + L-glutamate [RHEA:14329]
  4-(phosphooxy)-L-threonine + 2-oxoglutarate = (R)-3-hydroxy-2-oxo-4-phosphooxybutanoate + L-glutamate [RHEA:16573]

Not placed at a step:
Other members. Genes: K504DRAFT_508224 (A0A6G1JS42)

Pathway: L-serine biosynthesis (amino-acid biosynthesis) in Pleomassaria siparia CBS 279.74.
